Organism: Triticum aestivum
Source: MapMan bin assignment (PLAZA 5.0)

Ligase forming carbon-oxygen bond (7):
- LOC123145615 (phenylalanine--tRNA ligase alpha subunit, cytoplasmic-like)
- LOC123153730 (glutamine--tRNA ligase)
- TraesCS4B03G0806100
- TraesCS5A03G0667500
- TraesCS7B03G0373600
- TraesCS7B03G0632700
- TraesCSU03G0459400

Ligase forming carbon-sulfur bond (15):
- LOC123061633 (long chain acyl-CoA synthetase 4)
- LOC123070251 (long chain acyl-CoA synthetase 4)
- LOC123078699 (long chain acyl-CoA synthetase 4)
- LOC123103176 (long chain acyl-CoA synthetase 4)
- LOC123105217 (probable CoA ligase CCL6)
- LOC123110258 (long chain acyl-CoA synthetase 1)
- LOC123111372 (long chain acyl-CoA synthetase 4)
- LOC123113487 (probable CoA ligase CCL6)
- LOC123120359 (long chain acyl-CoA synthetase 4)
- LOC123123011 (probable CoA ligase CCL6)
- LOC123149020 (long chain acyl-CoA synthetase 4-like)
- LOC123156547 (long chain acyl-CoA synthetase 4)
- LOC123164910 (long chain acyl-CoA synthetase 4)
- LOC123180312 (long chain acyl-CoA synthetase 1)
- LOC123189915 (long chain acyl-CoA synthetase 1)

MapMan bin: Enzyme classification > EC_6 ligases
Identifier: 50.6
Parent bin: Enzyme classification
Child terms with annotated genes: Enzyme classification > EC_6 ligases > EC_6.1 ligase forming carbon-oxygen bond (7); Enzyme classification > EC_6 ligases > EC_6.2 ligase forming carbon-sulfur bond (15)
